Organism: Chenopodium quinoa
Source: MapMan bin assignment (MapMan store resource 546)

Genes assigned to this bin (3):
- aur62032611-ra
- aur62001067-ra
- aur62031724-ra

MapMan bin: Cellular respiration > oxidative phosphorylation > cytochrome c oxidase complex > accessory assembly components > component COX15
Identifier: 2.4.5.3.3
Parent bin: Cellular respiration > oxidative phosphorylation > cytochrome c oxidase complex > accessory assembly components
